Heme biosynthesis in Novacetimonas hansenii C110

Genome GCF_014843995.1 (Alphaproteobacteria); 10 of 14 orthologous groups present.

- GlnS, Glutamyl-tRNA synthetase (COG0008; EC 6.1.1.17): IFJ82_RS04565 (WP_003622326.1, 467 aa), IFJ82_RS05685 (WP_192265884.1, 288 aa), IFJ82_RS12780 (WP_192264834.1, 444 aa)
  tRNA(Glu) + L-glutamate + ATP = L-glutamyl-tRNA(Glu) + AMP + diphosphate
- HemB, Delta-aminolevulinic acid dehydratase (porphobilinogen synthase) (COG0113; EC 4.2.1.24): IFJ82_RS07420 (WP_062808916.1, 331 aa)
  2 5-aminolevulinate = porphobilinogen + 2 H2O + H(+)
- HemC, Porphobilinogen deaminase (COG0181; EC 2.5.1.61): IFJ82_RS12265 (WP_192264774.1, 358 aa)
  4 porphobilinogen + H2O = hydroxymethylbilane + 4 NH4(+)
- HemD, Uroporphyrinogen-III synthase (COG1587; EC 4.2.1.75): IFJ82_RS12260 (WP_225578661.1, 241 aa)
  hydroxymethylbilane = uroporphyrinogen III + H2O
- HemE, Uroporphyrinogen-III decarboxylase (COG0407; EC 4.1.1.37): IFJ82_RS01020 (WP_075595521.1, 353 aa)
  uroporphyrinogen III + 4 H(+) = coproporphyrinogen III + 4 CO2
- HemF, Coproporphyrinogen III oxidase, oxygen-dependent (COG0408; EC 1.3.3.3): IFJ82_RS12220 (WP_062808694.1, 303 aa)
  coproporphyrinogen III + O2 + 2 H(+) = protoporphyrinogen IX + 2 CO2 + 2 H2O
- HemN, Coproporphyrinogen III oxidase, SAM-dependent (COG0635; EC 1.3.98.3): IFJ82_RS00925 (WP_192265296.1, 456 aa), IFJ82_RS13600 (WP_225578863.1, 407 aa)
  coproporphyrinogen III + 2 S-adenosyl-L-methionine = protoporphyrinogen IX + 2 5'-deoxyadenosine + 2 L-methionine + 2 CO2
- HemJ, Protoporphyrinogen oxidase HemJ (COG1981; EC 1.3.99.-): IFJ82_RS01030 (WP_003616751.1, 148 aa)
- HemH, Protoheme ferro-lyase (ferrochelatase) (COG0276; EC 4.99.1.1): IFJ82_RS00555 (WP_040510333.1, 347 aa)
- CysG2, Siroheme synthase (precorrin-2 oxidase/ferrochelatase domain) (COG1648; EC 1.3.1.76): IFJ82_RS03305 (WP_192265611.1, 483 aa)
  precorrin-2 + NAD(+) = sirohydrochlorin + NADH + 2 H(+)
Not found in this genome: HemA (COG0373), HemL (COG0001), FldA (COG0716), HemY (COG1232)
